Serotonin biosynthesis in Triplophysa tibetana

Class: Aromatic compound metabolism. Proteins placed by automatic annotation (unreviewed entries).

Sub-pathway: serotonin from L-tryptophan
Step 1 of 2: tryptophan 5-monooxygenase (EC 1.14.16.4). Genes: E1301_Tti012709 (A0A5A9PQU7), E1301_Tti003867 (A0A5A9PVD8)
  (6R)-L-erythro-5,6,7,8-tetrahydrobiopterin + L-tryptophan + O2 = 5-hydroxy-L-tryptophan + (4aS,6R)-4a-hydroxy-L-erythro-5,6,7,8-tetrahydrobiopterin [RHEA:16709]
